Galactose metabolism in Lutibacter agarilyticus

Class: Carbohydrate metabolism. Proteins placed by automatic annotation (unreviewed entries).

Member: UDP-glucose--hexose-1-phosphate uridylyltransferase (EC 2.7.7.12). Genes: SAMN06265371_107226 (A0A238Y1S1)
  alpha-D-galactose 1-phosphate + UDP-alpha-D-glucose = alpha-D-glucose 1-phosphate + UDP-alpha-D-galactose [RHEA:13989]
Member: UDP-glucose 4-epimerase (EC 5.1.3.2). Genes: SAMN06265371_10895 (A0A238Y811)
  UDP-alpha-D-glucose = UDP-alpha-D-galactose [RHEA:22168]
